TCA cycle in Frigidibacter mobilis cai42

Genome GCF_001620265.1 (Alphaproteobacteria); 12 of 16 orthologous groups present.

- GltA, Citrate synthase (COG0372; EC 2.3.3.16): AKL17_RS09210 (WP_066812780.1, 431 aa), AKL17_RS20435 (WP_066817122.1, 264 aa)
- AcnA, Aconitase A (COG1048; EC 4.2.1.3): AKL17_RS07890 (WP_066812109.1, 923 aa)
- Icd, Isocitrate dehydrogenase (COG0538; EC 1.1.1.42): AKL17_RS06545 (WP_066811788.1, 404 aa)
- LeuB, Isocitrate dehydrogenase (COG0473; EC 1.1.1.42): AKL17_RS07690 (WP_066812062.1, 358 aa), AKL17_RS15160 (WP_066815042.1, 343 aa), AKL17_RS19835 (WP_066816939.1, 369 aa)
- SucA, 2-oxoglutarate dehydrogenase complex, dehydrogenase (E1) component (COG0567; EC 1.2.4.2): AKL17_RS17115 (WP_066815530.1, 986 aa)
- SucD, Succinyl-CoA synthetase, alpha subunit (COG0074; EC 6.2.1.5): AKL17_RS17120 (WP_066815531.1, 294 aa)
- SucC, Succinyl-CoA synthetase, beta subunit (COG0045; EC 6.2.1.5): AKL17_RS17125 (WP_066815537.1, 397 aa)
- SdhA, Succinate dehydrogenase, flavoprotein subunit (COG1053; EC 1.3.5.1): AKL17_RS17185 (WP_066815559.1, 600 aa), AKL17_RS27275 (WP_250647459.1, 92 aa), AKL17_RS27280 (WP_250647477.1, 165 aa)
- SdhB/FrdB, Succinate dehydrogenase, Fe-S protein subunit (COG0479; EC 1.3.5.1): AKL17_RS17195 (WP_066815570.1, 258 aa)
- FumC, Fumarase hydratase, class II (COG0114; EC 4.2.1.2): AKL17_RS08705 (WP_066812627.1, 464 aa)
- Mdh, Malate dehydrogenase (COG0039; EC 1.1.1.37): AKL17_RS05610 (WP_066811542.1, 310 aa), AKL17_RS17135 (WP_066815541.1, 320 aa)
- AllD, Malate dehydrogenase (COG2055; EC 1.1.1.37): AKL17_RS15400 (WP_066815129.1, 334 aa)
Not found in this genome: AcnB (COG1049), IcdM (COG2838), TtdA (COG1951), FumA (COG1838)
